Phosphatidylglycerol biosynthesis in Ruegeria conchae

Class: Phospholipid metabolism. Proteins placed by automatic annotation (unreviewed entries).

Sub-pathway: phosphatidylglycerol from CDP-diacylglycerol
Step 2 of 2: phosphatidylglycerophosphatase (EC 3.1.3.27). Genes: CLV75_0775 (A0A497ZN13)
  a 1,2-diacyl-sn-glycero-3-phospho-(1'-sn-glycero-3'-phosphate) + H2O = a 1,2-diacyl-sn-glycero-3-phospho-(1'-sn-glycerol) + phosphate [RHEA:33751]
